One subsystem of EMBL GEMs Haematomicrobium sanguinis DSM 21259, a genome-scale metabolic model of Haematomicrobium sanguinis DSM 21259: 15 reactions and 11 genes.
The model file names no subsystems; reactions are grouped by the subsystem or pathway that their identifiers have in BiGG, VMH, KEGG or MetaCyc, so a group may be only a fragment of its pathway.

1. Acetolactate synthase, EC 2.2.1.6
   H+ + 2 Pyruvate => (S)-2-Acetolactate + CO2  (cytosol)
   Genes: WP_026530456.1 and WP_026530457.1

2. Ketol-acid reductoisomerase (2,3-dihydroxy-3-methylbutanoate), EC 1.1.1.86
   (R)-2,3-Dihydroxy-3-methylbutanoate + Nicotinamide adenine dinucleotide phosphate <=> (S)-2-Acetolactate + H+ + Nicotinamide adenine dinucleotide phosphate - reduced  (cytosol)
   Genes: WP_026530455.1

3. Dihydroxy-acid dehydratase (2,3-dihydroxy-3-methylbutanoate), EC 4.2.1.9
   (R)-2,3-Dihydroxy-3-methylbutanoate => 3-Methyl-2-oxobutanoate + H2O  (cytosol)
   Genes: WP_026530458.1

4. 2-isopropylmalate synthase, EC 2.3.3.13
   3-Methyl-2-oxobutanoate + Acetyl-CoA + H2O => 3-Carboxy-3-hydroxy-4-methylpentanoate + Coenzyme A + H+  (cytosol)
   Genes: WP_026530718.1

5. 2-isopropylmalate hydratase, EC 4.2.1.33
   2-Isopropylmaleate + H2O <=> 3-Carboxy-3-hydroxy-4-methylpentanoate  (cytosol)
   Genes: WP_026530874.1 and WP_026530875.1

6. Valine transaminase, EC 2.6.1.6
   2-Oxoglutarate + L-Valine <=> 3-Methyl-2-oxobutanoate + L-Glutamate  (cytosol)
   Genes: WP_026530887.1

7. Isoleucine transaminase, EC 2.6.1.42
   2-Oxoglutarate + L-Isoleucine <=> (S)-3-Methyl-2-oxopentanoate + L-Glutamate  (cytosol)
   Genes: WP_026530887.1

8. Leucine transaminase, EC 2.6.1.67
   2-Oxoglutarate + L-Leucine <=> 4-Methyl-2-oxopentanoate + L-Glutamate  (cytosol)
   Genes: WP_026530887.1

9. 3-isopropylmalate dehydrogenase, EC 1.1.1.85
   3-Carboxy-2-hydroxy-4-methylpentanoate + Nicotinamide adenine dinucleotide => 3-Carboxy-4-methyl-2-oxopentanoate + H+ + Nicotinamide adenine dinucleotide - reduced  (cytosol)
   Genes: WP_026530888.1

10. 2-Oxo-4-methyl-3-carboxypentanoate decarboxylation, EC 1.1.1.85
   3-Carboxy-4-methyl-2-oxopentanoate + H+ => 4-Methyl-2-oxopentanoate + CO2  (cytosol)
   Genes: none (spontaneous)

11. 3-isopropylmalate dehydratase, EC 4.2.1.33
   3-Carboxy-2-hydroxy-4-methylpentanoate <=> 2-Isopropylmaleate + H2O  (cytosol)
   Genes: WP_026530874.1 and WP_026530875.1

12. L-threonine deaminase, EC 4.3.1.19
   L-Threonine => 2-Oxobutanoate + Ammonium  (cytosol)
   Genes: WP_026530815.1 or WP_035744710.1

13. 2-aceto-2-hydroxybutanoate synthase, EC 2.2.1.6
   2-Oxobutanoate + H+ + Pyruvate => (S)-2-Aceto-2-hydroxybutanoate + CO2  (cytosol)

14. Ketol-acid reductoisomerase (2-Acetolactate), EC 1.1.1.86
   (S)-2-Aceto-2-hydroxybutanoate + H+ + Nicotinamide adenine dinucleotide phosphate - reduced <=> (R)-2,3-Dihydroxy-3-methylpentanoate + Nicotinamide adenine dinucleotide phosphate  (cytosol)
   Genes: WP_026530455.1

15. Dihydroxy-acid dehydratase (2,3-dihydroxy-3-methylpentanoate), EC 4.2.1.9
   (R)-2,3-Dihydroxy-3-methylpentanoate => (S)-3-Methyl-2-oxopentanoate + H2O  (cytosol)

Genes: WP_026530456.1, WP_026530457.1, WP_026530458.1, WP_026530887.1, WP_026530888.1, WP_026530874.1, WP_026530875.1, WP_026530718.1, WP_026530455.1, WP_026530815.1, WP_035744710.1

Subsystem: Valine, leucine, and isoleucine metabolism